A KEGG organism pathway
Organism: Corynebacterium variabile (Prokaryotes > Bacteria > Actinomycetota > Corynebacterium)
Derived from the reference map by orthology, which does not show that the pathway is active here.

Reaction sequence 1
1. L-Glutamate => L-Glutamyl 5-phosphate. ATP + L-Glutamate <=> ADP + L-Glutamyl 5-phosphate (R00239, EC 2.7.2.11). Catalysed by glutamate 5-kinase: proB (CVAR_0925).
2. L-Glutamyl 5-phosphate => L-Glutamate 5-semialdehyde. L-Glutamate 5-semialdehyde + Orthophosphate + NADP+ <=> L-Glutamyl 5-phosphate + NADPH + H+ (R03313, EC 1.2.1.41). Catalysed by glutamate-5-semialdehyde dehydrogenase: proA (CVAR_0926).
3. L-Glutamate 5-semialdehyde <=> (S)-1-Pyrroline-5-carboxylate. L-Glutamate 5-semialdehyde <=> (S)-1-Pyrroline-5-carboxylate + H2O (R03314). Non-enzymatic.
4. (S)-1-Pyrroline-5-carboxylate <=> L-Proline. L-Proline + NADP+ <=> (S)-1-Pyrroline-5-carboxylate + NADPH + H+ (R01251, EC 1.5.1.2). Catalysed by pyrroline-5-carboxylate reductase: CVAR_0280, proC (CVAR_2743).

Reaction sequence 2
1. L-Proline => (S)-1-Pyrroline-5-carboxylate. L-Proline + Quinone <=> (S)-1-Pyrroline-5-carboxylate + Hydroquinone (R01253, EC 1.5.5.2). Catalysed by RHH-type transcriptional regulator, proline utilization regulon repressor / proline dehydrogenase / delta 1-pyrroline-5-carboxylate dehydrogenase: putA (CVAR_0183).
2. (S)-1-Pyrroline-5-carboxylate <=> L-Glutamate 5-semialdehyde. L-Glutamate 5-semialdehyde <=> (S)-1-Pyrroline-5-carboxylate + H2O (R03314). Non-enzymatic.
3. L-Glutamate 5-semialdehyde => L-Glutamate. L-Glutamate 5-semialdehyde + NADP+ + H2O <=> L-Glutamate + NADPH + H+ (R13148, EC 1.2.1.88). Catalysed by RHH-type transcriptional regulator, proline utilization regulon repressor / proline dehydrogenase / delta 1-pyrroline-5-carboxylate dehydrogenase: putA.

Further reactions
N4-Acetylaminobutanal => 4-Acetamidobutanoate. N4-Acetylaminobutanal + NAD+ + H2O <=> 4-Acetamidobutanoate + NADH + H+ (R05050, EC 1.2.1.3). Catalysed by aldehyde dehydrogenase (NAD+): CVAR_0341.
(S)-1-Pyrroline-5-carboxylate <=> L-Proline. L-Proline + NAD+ <=> (S)-1-Pyrroline-5-carboxylate + NADH + H+ (R01248, EC 1.5.1.2). Catalysed by pyrroline-5-carboxylate reductase: CVAR_0280, proC.
4-Guanidinobutanamide => 4-Guanidinobutanoate. 4-Guanidinobutanamide + H2O <=> 4-Guanidinobutanoate + Ammonia (R03180, EC 3.5.1.4). Catalysed by amidase: amiC (CVAR_1317), CVAR_0205.
Putrescine => 4-Aminobutyraldehyde. Putrescine + Oxygen + H2O <=> 4-Aminobutyraldehyde + Ammonia + Hydrogen peroxide (R01151, EC 1.4.3.10). Catalysed by putrescine oxidase: puo (CVAR_2956).
4-Aminobutyraldehyde => 4-Aminobutanoate. 4-Aminobutyraldehyde + NADP+ + H2O <=> 4-Aminobutanoate + NADPH + H+ (R01986, EC 1.2.1.3). Catalysed by aldehyde dehydrogenase (NAD+): CVAR_0341.
4-Aminobutyraldehyde => 4-Aminobutanoate. 4-Aminobutyraldehyde + NAD+ + H2O <=> 4-Aminobutanoate + NADH + H+ (R02549, EC 1.2.1.3). Catalysed by aldehyde dehydrogenase (NAD+): CVAR_0341.
Creatinine <=> Creatine. Creatinine + H2O <=> Creatine (R01884, EC 3.5.2.10). Catalysed by creatinine amidohydrolase: CVAR_2653.
Creatinine => N-Methylhydantoin. Creatinine + H2O <=> N-Methylhydantoin + Ammonia (R02922, EC 3.5.4.21). Catalysed by cytosine/creatinine deaminase: codA (CVAR_2648).
L-Glutamate 5-semialdehyde => L-Glutamate. L-Glutamate 5-semialdehyde + NAD+ + H2O <=> L-Glutamate + NADH + H+ (R00245, EC 1.2.1.88). Catalysed by RHH-type transcriptional regulator, proline utilization regulon repressor / proline dehydrogenase / delta 1-pyrroline-5-carboxylate dehydrogenase: putA.
(S)-1-Pyrroline-5-carboxylate => L-Glutamate. (S)-1-Pyrroline-5-carboxylate + NAD+ + 2 H2O <=> L-Glutamate + NADH + H+ (R00707, EC 1.2.1.88). Catalysed by RHH-type transcriptional regulator, proline utilization regulon repressor / proline dehydrogenase / delta 1-pyrroline-5-carboxylate dehydrogenase: putA.
L-1-Pyrroline-3-hydroxy-5-carboxylate => Hydroxyproline. Hydroxyproline + NAD+ <=> L-1-Pyrroline-3-hydroxy-5-carboxylate + NADH + H+ (R03291, EC 1.5.1.2). Catalysed by pyrroline-5-carboxylate reductase: CVAR_0280, proC.
L-1-Pyrroline-3-hydroxy-5-carboxylate => Hydroxyproline. Hydroxyproline + NADP+ <=> L-1-Pyrroline-3-hydroxy-5-carboxylate + NADPH + H+ (R03293, EC 1.5.1.2). Catalysed by pyrroline-5-carboxylate reductase: CVAR_0280, proC.
L-4-Hydroxyglutamate semialdehyde => L-erythro-4-Hydroxyglutamate. L-erythro-4-Hydroxyglutamate + NADH + H+ <=> L-4-Hydroxyglutamate semialdehyde + NAD+ + H2O (R05051, EC 1.2.1.88). Catalysed by RHH-type transcriptional regulator, proline utilization regulon repressor / proline dehydrogenase / delta 1-pyrroline-5-carboxylate dehydrogenase: putA.
L-1-Pyrroline-3-hydroxy-5-carboxylate => L-erythro-4-Hydroxyglutamate. L-1-Pyrroline-3-hydroxy-5-carboxylate + NAD+ + 2 H2O <=> L-erythro-4-Hydroxyglutamate + NADH + H+ (R04444, EC 1.2.1.88). Catalysed by RHH-type transcriptional regulator, proline utilization regulon repressor / proline dehydrogenase / delta 1-pyrroline-5-carboxylate dehydrogenase: putA.
L-1-Pyrroline-3-hydroxy-5-carboxylate => L-erythro-4-Hydroxyglutamate. L-1-Pyrroline-3-hydroxy-5-carboxylate + NADP+ + 2 H2O <=> L-erythro-4-Hydroxyglutamate + NADPH + H+ (R04445, EC 1.2.1.88). Catalysed by RHH-type transcriptional regulator, proline utilization regulon repressor / proline dehydrogenase / delta 1-pyrroline-5-carboxylate dehydrogenase: putA.
D-Proline => 1-Pyrroline-2-carboxylate. D-Proline + Oxygen <=> 1-Pyrroline-2-carboxylate + Hydrogen peroxide (R02894, EC 1.4.3.3). Catalysed by D-amino-acid oxidase: CVAR_2656.

Name of this pathway: Arginine and proline metabolism - Corynebacterium variabile
KEGG pathway cva00330
Class: Metabolism > Amino acid metabolism

Modules complete in this genome
Proline biosynthesis, glutamate => proline (M00015)
Proline degradation, proline => glutamate (M00970)
